Homologous recombination - Neomoorella humiferrea
KEGG pathway mhui03440
Organism: Neomoorella humiferrea (Prokaryotes > Bacteria > Clostridia > Neomoorella)
The steps and any description are KEGG's general ones. This genome's genes are matched to them by orthology.
Only part of this genome's gene assignments is listed here.
Class: Genetic Information Processing > Replication and repair

Genes
- pnp (MHLNE_10830): polyribonucleotide nucleotidyltransferase [K00962; EC 2.7.7.8]
- ruvC (MHLNE_17200): crossover junction endodeoxyribonuclease RuvC [K01159; EC 3.1.21.10]
- dnaC (MHLNE_01490): replicative DNA helicase [K02314; EC 5.6.2.3]
- dnaI (MHLNE_12510): DNA replication protein DnaC [K02315]
- polA (MHLNE_18500): DNA polymerase I [K02335; EC 2.7.7.7]
- dnaE (MHLNE_19150): DNA polymerase III subunit alpha [K02337; EC 2.7.7.7]
- ssbA (MHLNE_01440): single-strand DNA-binding protein [K03111]
- cpdA (MHLNE_04260): DNA repair protein SbcD/Mre11 [K03547]
- ruvB (MHLNE_17180): holliday junction DNA helicase RuvB [K03551; EC 5.6.2.4]
- recA (MHLNE_11390): recombination protein RecA [K03553]
- pcrA_2 (MHLNE_20660): ATP-dependent DNA helicase UvrD/PcrA/SRS2 [K03657; EC 5.6.2.4]
